Regulon: 922711 targets
Species: Arabidopsis lyrata
Database: PlantRegMap
Method: promoter motif matches that lie in conserved elements or pass the FunTFBS conservation filter

Targets with a functional binding site (FunTFBS) (21):
311334, 317082, 332000, 470705, 472068, 473445, 473855, 481099, 488429, 488533, 492757, 495204, 900528, 915420, 921942, 922973, 923109, 930814, 934977, 941174, 950465

Targets with a motif in a conserved element (130):
495141, 492673, 921650, 940820, 491806, 913263, 472085, 488276, 918244, 933639, 483527, 492977, 934564, 921402, 892466, 355758, 936834, 929544, 913518, 479088, 491945, 937784, 950583, 480573, 944667,
936924, 480740, 359335, 922857, 898078, 488819, 486454, 474240, 495348, 918286, 318596, 473017, 940406, 494127, 946648, 480112, 939301, 347751, 481980, 945327, 492964, 918912, 471533, 486104, 320214,
479538, 891062, 493880, 942825, 906074, 483306, 482876, 474690, 483654, 486883, 496413, 481471, 476823, 939806, 496000, 359353, 493318, 318432, 474575, 315311, 488984, 476162, 947952, 485452, 932123,
318086, 929903, 923423, 889863, 944315, 924200, 482874, 478681, 929144, 931867, 940570, 496470, 323700, 319056, 904276, 891070, 491501, 923732, 479215, 474703, 481181, 920634, 487160, 337030, 495189,
491120, 941802, 315955, 487448, 942753, 477201, 947213, 916607, 478206, 473114, 482837, 944110, 914000, 324777, 491077, 473993, 493397, 485174, 485662, 495556, 496328, 486623, 494179, 491951, 491805,
353717, 910333, 333551, 931559, 489637
